Sodium-coupled neutral amino acid transporter (Sodium-coupled neutral amino acid transporter 2, SLC38A2, UniProt Q95M41)

Organism: Bos taurus

Transport:
L-Alanine: Blood Vessel => Liver, Hepatocyte, Cytosol; transporter in Liver, Hepatocyte, Cell Membrane

Function:
Functions as a sodium-dependent amino acid transporter. Mediates the saturable, pH-sensitive and electrogenic cotransport of neutral amino acids and sodium ions with a stoichiometry of 1:1. May function in the transport of amino acids at the blood-brain barrier and in the supply of maternal nutrients to the fetus through the placenta (By similarity).